Protein biosynthesis > organelle machinery > plastidial ribosome > small ribosomal subunit proteome > component psRPS2
Daucus carota, MapMan bin assignment (PLAZA 5.0)

Identifier: 17.7.2.2.2
Parent bin: Protein biosynthesis > organelle machinery > plastidial ribosome > small ribosomal subunit proteome

Genes assigned to this bin (1):
- DCAR_032473
